# Predicted complex APOBEC3F-LARP4B-MKRN1-MKRN2 and others
Organism: Homo sapiens
Complex Portal accession: CPX-22564

Components:
1. MKRN3 (E3 ubiquitin-protein ligase makorin-3, UniProt Q13064)
2. PABPC1L (Polyadenylate-binding protein 1-like, UniProt Q4VXU2)
3. APOBEC3F (DNA dC->dU-editing enzyme APOBEC-3F, UniProt Q8IUX4)
4. PUM2 (Pumilio homolog 2, UniProt Q8TB72)
5. LARP4B (La-related protein 4B, UniProt Q92615)
6. PAIP2 (Polyadenylate-binding protein-interacting protein 2, UniProt Q9BPZ3)
7. MKRN2 (E3 ubiquitin-protein ligase makorin-2, UniProt Q9H000)
8. PAIP1 (Polyadenylate-binding protein-interacting protein 1, UniProt Q9H074)
9. MKRN1 (E3 ubiquitin-protein ligase makorin-1, UniProt Q9UHC7)

hu.MAP: huMAP3_08105.1
Evidence: machine learning method evidence used in automatic assertion (ECO:0008004)